EMBL GEMs Paenibacillus oryzae 1DrF 4: Alanine and Aspartate Metabolism
Organism: Paenibacillus oryzae 1DrF 4
8 reactions and 14 genes.
The model file names no subsystems; reactions are grouped by the subsystem or pathway that their identifiers have in BiGG, VMH, KEGG or MetaCyc, so a group may be only a fragment of its pathway.

1. Alanine racemase (ALAR), EC 5.1.1.1
   L-Alanine <-> D-Alanine  (cytosol)
   Genes: WP_068686567.1

2. L-alanine transaminase (ALATA_L), EC 2.6.1.2
   2-Oxoglutarate + L-Alanine <-> L-Glutamate + Pyruvate  (cytosol)
   Genes: WP_068683431.1 or WP_068686778.1 or WP_068686868.1

3. Aspartate transaminase (ASPTA), EC 2.6.1.1
   2-Oxoglutarate + L-Aspartate <-> L-Glutamate + Oxaloacetate  (cytosol)
   Genes: WP_068683431.1 or WP_068684189.1 or WP_068684957.1 or WP_068685150.1 or WP_068686823.1 or WP_068686868.1

4. Aspartate semialdehyde dehydrogenase  irreversible (ASADi), EC 1.2.1.11
   4-Phospho-L-aspartate + H+ + NADPH -> L-Aspartate 4-semialdehyde + NADP+ + Phosphate  (cytosol)
   Genes: WP_068680392.1

5. L-asparaginase (ASNNpp), EC 3.5.1.38
   L-Asparagine + H2O -> L-Aspartate + Ammonium  (periplasm)
   Genes: WP_068680217.1

6. L-asparaginase (ASNN), EC 3.5.1.38
   L-Asparagine + H2O -> L-Aspartate + Ammonium  (cytosol)
   Genes: WP_068680217.1 or WP_068680219.1 or WP_082967232.1

7. Asparagine synthase (glutamine-hydrolysing) (ASNS1), EC 6.3.5.4
   L-Aspartate + ATP + L-Glutamine + H2O -> AMP + L-Asparagine + L-Glutamate + H+ + Diphosphate  (cytosol)
   Genes: WP_068679095.1 or WP_068686193.1

8. Asparagine synthetase (ASNS2), EC 6.3.1.1
   L-Aspartate + ATP + Ammonium -> AMP + L-Asparagine + H+ + Diphosphate  (cytosol)
   Genes: WP_068680219.1

Genes: WP_068686567.1, WP_068683431.1, WP_068686778.1, WP_068686868.1, WP_068680392.1, WP_068680217.1, WP_068680219.1, WP_082967232.1, WP_068679095.1, WP_068686193.1, WP_068684189.1, WP_068684957.1, WP_068685150.1, WP_068686823.1